Organism: Brevibacillus brevis NBRC 100599, genome GCF_000010165.1 (Bacilli); 6 of 10 orthologous groups of one pathway present.

- AcoB, Pyruvate/2-oxoglutarate/acetoin dehydrogenase complex, dehydrogenase (E1) component, beta subunit (COG0022; EC 1.2.4.1): BBR47_RS12115 (WP_007720847.1, 327 aa), BBR47_RS14010 (WP_015891054.1, 327 aa), BBR47_RS16600 (WP_015891587.1, 326 aa), BBR47_RS25810 (WP_015893387.1, 344 aa)
- AceF, Pyruvate/2-oxoglutarate dehydrogenase complex, dihydrolipoamide acyltransferase (E2) component (COG0508; EC 2.3.1.12): BBR47_RS12120 (WP_012686064.1, 445 aa), BBR47_RS14015 (WP_015891055.1, 434 aa), BBR47_RS16595 (WP_015891586.1, 464 aa), BBR47_RS25805 (WP_015893386.1, 414 aa)
- PorA, Pyruvate:ferredoxin oxidoreductase or related 2-oxoacid:ferredoxin oxidoreductase, alpha subunit (COG0674; EC 1.2.7.1): BBR47_RS17035 (WP_015891674.1, 592 aa)
- PorB, Pyruvate:ferredoxin oxidoreductase or related 2-oxoacid:ferredoxin oxidoreductase, beta subunit (COG1013; EC 1.2.7.1): BBR47_RS17030 (WP_015891673.1, 288 aa)
- PorG, Pyruvate:ferredoxin oxidoreductase or related 2-oxoacid:ferredoxin oxidoreductase, gamma subunit (COG1014; EC 1.2.7.1): BBR47_RS17035 (WP_015891674.1, 592 aa)
- AcoA, TPP-dependent pyruvate or acetoin dehydrogenase subunit alpha (COG1071; EC 1.2.4.1): BBR47_RS12110 (WP_012686063.1, 330 aa), BBR47_RS14005 (WP_041749417.1, 355 aa), BBR47_RS16605 (WP_015891588.1, 361 aa), BBR47_RS25815 (WP_015893388.1, 332 aa)
Not found in this genome: PorD (COG1144), PflD (COG1882), AceE (COG2609), PDC1 (COG3961)

Pathway or system: Pyruvate oxidation.
